Organism: Mus musculus (translated from human by orthology)
Evidence: text mining, prediction, high-throughput screens or automatic expansion of pathway diagrams; not curated as such by hand

Text-mined or predicted regulation:
1. Transcription factors without a cited paper, each regulates transcription of [this gene product]: Cebpa, Ctcf, Egr1, Fos, Gata3, Hnf4a, Stat1 [PAZAR, DoRothEA confidence D]; Foxa1, Tfap2c [ARACNe-GTEx, PAZAR, DoRothEA confidence D]

Target: Rhpn2
Identifier: Q8BWR8
Protein name: Rhophilin-2